Organism: Populus trichocarpa
Source: MapMan bin assignment (PLAZA 5.0)

Genes assigned to this bin (1):
- LOC18102200 (uncharacterized LOC18102200)

MapMan bin: Cytoskeleton organisation > microtubular network > microtubule Tubulin heterodimer formation > gamma-Tubulin Ring Complex (gamma-TuRC) > component GCP6
Identifier: 20.1.2.1.6
Parent bin: Cytoskeleton organisation > microtubular network > microtubule Tubulin heterodimer formation > gamma-Tubulin Ring Complex (gamma-TuRC)
